Lysine degradation in Pseudomonas urethralis
Subsystem of 2740517.4 (emmamglass/ProbioticsAndWomensHealth), a genome-scale metabolic model of Pseudomonas urethralis. It holds 6 reactions and 6 genes.
The model file names no subsystems; reactions are grouped by the subsystem or pathway that their identifiers have in BiGG, VMH, KEGG or MetaCyc, so a group may be only a fragment of its pathway.
Gene identifiers with a prefix, such as ppuh:B479_22445, appear to be sequence matches in KEGG and can belong to other species.

reaction | equation | compartment | EC | gene rule | PMID
Crotonyl-Coa Reductase (Nad+) | NAD + Butyryl-CoA <=> NADH + H+ + Crotonyl-CoA | cytosol | 1.3.1.44, 1.3.8.1 | ppuh:B479_22445 | -
L-lysine 6-monooxygenase (NADPH) | L-Lysine + NADPH + O2 => H2O + NADP + N6-Hydroxy-L-lysine | cytosol | 1.14.13.59 | alo:CRK55946 | -
Acetyl-CoA:N6-hydroxy-L-lysine 6-acetyltransferase | N6-Hydroxy-L-lysine + Acetyl-CoA => N6-Acetyl-N6-hydroxylysine + CoA | cytosol | 2.3.1.102 | ppw:PputW619_3564 | -
5-Aminopentanoate:2-oxoglutarate aminotransferase | 5-Aminopentanoate + 2-Oxoglutarate <=> 5-Oxopentanoate + L-Glutamate | cytosol | 2.6.1.48 | ppw:PputW619_4998 | -
glutarate-semialdehyde:NAD+ oxidoreductase | H2O + NAD + 5-Oxopentanoate <=> Glutarate + NADH + 2 H+ | cytosol | 1.2.1.20 | psv:PVLB_01255 | -
L-Pipecolate:NADP+ 2-oxidoreductase | L-Pipecolate + NADP <=> delta1-Piperideine-2-carboxylate + NADPH + H+ | cytosol | 1.5.1.1, 1.5.1.21 | ppx:T1E_2270 | -